# Protein biosynthesis > organelle machinery > mitochondrial ribosome > small ribosomal subunit proteome > component mtRPS11

Organism: Glycine max
Source: MapMan bin assignment (PLAZA 5.0)

Genes assigned to this bin (2):
- LOC100783046 (probable ribosomal protein S11, mitochondrial)
- LOC100799648 (probable ribosomal protein S11, mitochondrial)

Identifier: 17.7.1.2.9
Parent bin: Protein biosynthesis > organelle machinery > mitochondrial ribosome > small ribosomal subunit proteome
